# Sulfur metabolism - Rhizobium ruizarguesonis
KEGG pathway rrg00920
Organism: Rhizobium ruizarguesonis (Prokaryotes > Bacteria > Alphaproteobacteria > Rhizobium)
Derived from the reference map by orthology, which does not show that the pathway is active here.
Class: Metabolism > Energy metabolism

[Cysteine biosynthesis, serine => cysteine (module M00021, complete in this genome)]
1. L-Serine => O-Acetyl-L-serine. L-Serine + Acetyl-CoA <=> O-Acetyl-L-serine + CoA (R00586, EC 2.3.1.30). Catalysed by serine O-acetyltransferase: cysE (J3P73_11335), cysE (J3P73_21475), cysE (J3P73_26415).
2. O-Acetyl-L-serine + Hydrogen sulfide => L-Cysteine. O-Acetyl-L-serine + Hydrogen sulfide <=> L-Cysteine + Acetate (R00897, EC 2.5.1.47). Catalysed by cysteine synthase: cysK (J3P73_01990), J3P73_10515.

[Further reactions]
  Sulfate <=> Adenylyl sulfate. ATP + Sulfate <=> Diphosphate + Adenylyl sulfate (R00529, EC 2.7.7.4). Catalysed by sulfate adenylyltransferase subunit 1: cysN (J3P73_07125); sulfate adenylyltransferase subunit 2: cysD (J3P73_07130).
  3'-Phosphoadenylyl sulfate => Sulfite. Thioredoxin + 3'-Phosphoadenylyl sulfate <=> Thioredoxin disulfide + Sulfite + Adenosine 3',5'-bisphosphate (R02021, EC 1.8.4.8). Catalysed by phosphoadenosine phosphosulfate reductase: J3P73_07135.
  Sulfite <=> Hydrogen sulfide. Hydrogen sulfide + 3 NADP+ + 3 H2O <=> Sulfite + 3 NADPH + 3 H+ (R00858, EC 1.8.1.2). Catalysed by sulfite reductase (NADPH) hemoprotein beta-component: J3P73_11700.
  3-(Methylthio)propanoyl-CoA => 3-(Methylthio)acryloyl-CoA. 3-(Methylthio)propanoyl-CoA + Acceptor <=> 3-(Methylthio)acryloyl-CoA + Reduced acceptor (R11130, EC 1.3.99.41). Catalysed by 3-(methylsulfanyl)propanoyl-CoA dehydrogenase: J3P73_03530, J3P73_05505.
  3'-Phosphoadenylyl sulfate => Adenylyl sulfate. 3'-Phosphoadenylyl sulfate + H2O <=> Adenylyl sulfate + Orthophosphate (R00508, EC 3.1.3.7). Catalysed by 3'(2'), 5'-bisphosphate nucleotidase: cysQ (J3P73_19350).
  O-Succinyl-L-homoserine + Hydrogen sulfide => Succinate + L-Homocysteine. O-Succinyl-L-homoserine + Hydrogen sulfide <=> L-Homocysteine + Succinate (R01288, EC 2.5.1.-). Catalysed by O-succinylhomoserine sulfhydrylase: J3P73_03200.
  Methanethiol => Hydrogen sulfide. Methanethiol + Oxygen + H2O <=> Hydrogen sulfide + Formaldehyde + Hydrogen peroxide (R01851, EC 1.8.3.4). Catalysed by methanethiol oxidase: J3P73_19890.
  Thiosulfate => Sulfite. Thiosulfate + Cyanide ion <=> Sulfite + Thiocyanate (R01931, EC 2.8.1.1). Catalysed by thiosulfate/3-mercaptopyruvate sulfurtransferase: sseA (J3P73_10505).
  L-Homoserine => O-Succinyl-L-homoserine. Succinyl-CoA + L-Homoserine <=> CoA + O-Succinyl-L-homoserine (R01777, EC 2.3.1.46). Catalysed by homoserine O-succinyltransferase/O-acetyltransferase: J3P73_23785.
  Alkanesulfonate => Sulfite. Alkanesulfonate + Reduced FMN + Oxygen <=> Aldehyde + FMN + Sulfite + H2O (R07210, EC 1.14.14.5). Catalysed by FMN reductase: msuE (J3P73_25715), msuE (J3P73_31745), msuE (J3P73_32510), msuE (J3P73_35645); alkanesulfonate monooxygenase: J3P73_10610, ssuD (J3P73_14120), J3P73_25725, J3P73_33785.
  Dimethyl sulfone => Methanesulfonic acid. Dimethyl sulfone + 2 Reduced FMN + 2 Oxygen <=> Methanesulfonic acid + Formaldehyde + 2 FMN + 2 H2O (R10203, EC 1.14.14.35). Catalysed by dimethylsulfone monooxygenase: sfnG (J3P73_35650).
  Methanesulfonic acid => Sulfite. Methanesulfonic acid + Reduced FMN + Oxygen <=> FMN + Sulfite + H2O + Formaldehyde (R10206, EC 1.14.14.34, 1.14.14.5). Catalysed by FMN reductase: msuE; alkanesulfonate monooxygenase: J3P73_10610, ssuD, J3P73_25725, J3P73_33785.

[Other genes on the map]
  J3P73_30005: sulfate ABC transporter substrate-binding protein [K23163]
  cysT (J3P73_30000): sulfate ABC transporter permease subunit CysT [K02046]
  cysW (J3P73_29995): sulfate ABC transporter permease subunit CysW [K02047]
  J3P73_29990: sulfate/molybdate ABC transporter ATP-binding protein [K02045; EC 7.3.2.3]
  tauA (J3P73_31790): taurine ABC transporter substrate-binding protein [K15551]
  J3P73_31780: ABC transporter permease subunit [K15552]
  J3P73_31785: ABC transporter ATP-binding protein [K10831; EC 7.6.2.7]
  J3P73_34310: ABC transporter substrate-binding protein [K15553]
  J3P73_10605: ABC transporter substrate-binding protein [K15553]
  J3P73_14125: aliphatic sulfonate ABC transporter substrate-binding protein [K15553]
  J3P73_26420: sulfonate ABC transporter substrate-binding protein [K15553]
  J3P73_33765: ABC transporter substrate-binding protein [K15553]
  J3P73_27345: ABC transporter substrate-binding protein [K15553]
  ssuC (J3P73_14115): aliphatic sulfonate ABC transporter permease SsuC [K15554]
  J3P73_33770: ABC transporter permease [K15554]
  J3P73_34300: ABC transporter permease [K15554]
  J3P73_27335: ABC transporter permease [K15554]
  J3P73_14110: ATP-binding cassette domain-containing protein [K15555; EC 7.6.2.14]
  J3P73_33775: ABC transporter ATP-binding protein [K15555; EC 7.6.2.14]
  J3P73_27340: ABC transporter ATP-binding protein [K15555; EC 7.6.2.14]
  J3P73_34305: ABC transporter ATP-binding protein [K15555; EC 7.6.2.14]

[Modules complete in this genome]
  Cysteine biosynthesis, serine => cysteine (M00021)
